A KEGG organism pathway
Organism: Verrucosispora sp. NA02020 (Prokaryotes > Bacteria > Actinomycetota > Micromonospora)
Projected from a reference pathway through KEGG orthologs, so not all of it need apply to this organism.

Reaction sequence 1:
1) alpha-D-Glucose => alpha-D-Glucose 6-phosphate. ATP + alpha-D-Glucose <=> ADP + alpha-D-Glucose 6-phosphate (R01786, EC 2.7.1.2). Catalysed by glucokinase: HUT12_07715, HUT12_24615, HUT12_29970. Alternatively: Polyphosphate + alpha-D-Glucose <=> Polyphosphate + alpha-D-Glucose 6-phosphate (R02189, EC 2.7.1.63). Catalysed by polyphosphate glucokinase: HUT12_28825.
2) alpha-D-Glucose 6-phosphate <=> D-Fructose 6-phosphate (R13199, EC 5.3.1.9). Catalysed by glucose-6-phosphate isomerase: pgi (HUT12_15960), HUT12_22695.
3) D-Fructose 6-phosphate => D-Fructose 1,6-bisphosphate. ATP + D-Fructose 6-phosphate <=> ADP + D-Fructose 1,6-bisphosphate (R00756, EC 2.7.1.11). Catalysed by ATP-dependent phosphofructokinase / diphosphate-dependent phosphofructokinase: HUT12_24555.
4) D-Fructose 1,6-bisphosphate <=> Glycerone phosphate + D-Glyceraldehyde 3-phosphate (R01068, EC 4.1.2.13). Catalysed by fructose-bisphosphate aldolase, class II: fbaA (HUT12_00745).
5) Glycerone phosphate <=> D-Glyceraldehyde 3-phosphate. D-Glyceraldehyde 3-phosphate <=> Glycerone phosphate (R01015, EC 5.3.1.1). Catalysed by triosephosphate isomerase (TIM): HUT12_22725.
6) D-Glyceraldehyde 3-phosphate <=> 3-Phospho-D-glyceroyl phosphate. D-Glyceraldehyde 3-phosphate + Orthophosphate + NAD+ <=> 3-Phospho-D-glyceroyl phosphate + NADH + H+ (R01061, EC 1.2.1.12). Catalysed by glyceraldehyde 3-phosphate dehydrogenase (phosphorylating): gap (HUT12_22735).
7) 3-Phospho-D-glyceroyl phosphate <=> 3-Phospho-D-glycerate. ATP + 3-Phospho-D-glycerate <=> ADP + 3-Phospho-D-glyceroyl phosphate (R01512, EC 2.7.2.3). Catalysed by phosphoglycerate kinase: HUT12_22730.
8) 3-Phospho-D-glycerate <=> 2-Phospho-D-glycerate. 2-Phospho-D-glycerate <=> 3-Phospho-D-glycerate (R01518, EC 5.4.2.11). Catalysed by 2,3-bisphosphoglycerate-dependent phosphoglycerate mutase: HUT12_29470.
9) 2-Phospho-D-glycerate <=> Phosphoenolpyruvate. 2-Phospho-D-glycerate <=> Phosphoenolpyruvate + H2O (R00658, EC 4.2.1.11). Catalysed by enolase 1/2/3: eno (HUT12_04620).
10) Phosphoenolpyruvate => Pyruvate. ATP + Pyruvate <=> ADP + Phosphoenolpyruvate (R00200, EC 2.7.1.40). Catalysed by pyruvate kinase: pyk (HUT12_23945).

Reaction sequence 2:
1) Oxaloacetate => Phosphoenolpyruvate. GTP + Oxaloacetate <=> GDP + Phosphoenolpyruvate + CO2 (R00431, EC 4.1.1.32). Catalysed by phosphoenolpyruvate carboxykinase (GTP): HUT12_04460. Alternatively: ITP + Oxaloacetate <=> IDP + Phosphoenolpyruvate + CO2 (R00726, EC 4.1.1.32). Catalysed by phosphoenolpyruvate carboxykinase (GTP): HUT12_04460.
2) Phosphoenolpyruvate <=> 2-Phospho-D-glycerate. Reaction R00658 (eno), as in step 9 of reaction sequence 1.
3) 2-Phospho-D-glycerate <=> 3-Phospho-D-glycerate. Reaction R01518 (HUT12_29470), as in step 8 of reaction sequence 1.
4) 3-Phospho-D-glycerate <=> 3-Phospho-D-glyceroyl phosphate. Reaction R01512 (HUT12_22730), as in step 7 of reaction sequence 1.
5) 3-Phospho-D-glyceroyl phosphate <=> D-Glyceraldehyde 3-phosphate. Reaction R01061 (gap), as in step 6 of reaction sequence 1.
6) D-Glyceraldehyde 3-phosphate <=> Glycerone phosphate. Reaction R01015 (HUT12_22725), as in step 5 of reaction sequence 1.
7) Glycerone phosphate + D-Glyceraldehyde 3-phosphate <=> D-Fructose 1,6-bisphosphate. Reaction R01068 (fbaA), as in step 4 of reaction sequence 1.
8) D-Fructose 1,6-bisphosphate => D-Fructose 6-phosphate. D-Fructose 1,6-bisphosphate + H2O <=> D-Fructose 6-phosphate + Orthophosphate (R00762, EC 3.1.3.11). Catalysed by fructose-1,6-bisphosphatase II: glpX (HUT12_04520).

Reaction sequence 3:
1) Pyruvate + Thiamin diphosphate => 2-(alpha-Hydroxyethyl)thiamine diphosphate. Pyruvate + Thiamin diphosphate <=> 2-(alpha-Hydroxyethyl)thiamine diphosphate + CO2 (R00014, EC 1.2.4.1). Catalysed by pyruvate dehydrogenase E1 component: HUT12_07395, HUT12_15010, aceE (HUT12_25390).
2) 2-(alpha-Hydroxyethyl)thiamine diphosphate + Enzyme N6-(lipoyl)lysine <=> [Dihydrolipoyllysine-residue acetyltransferase] S-acetyldihydrolipoyllysine + Thiamin diphosphate (R03270, EC 1.2.4.1). Catalysed by pyruvate dehydrogenase E1 component: HUT12_07395, HUT12_15010, aceE.
3) [Dihydrolipoyllysine-residue acetyltransferase] S-acetyldihydrolipoyllysine <=> Acetyl-CoA + Enzyme N6-(dihydrolipoyl)lysine. Acetyl-CoA + Enzyme N6-(dihydrolipoyl)lysine <=> CoA + [Dihydrolipoyllysine-residue acetyltransferase] S-acetyldihydrolipoyllysine (R02569, EC 2.3.1.12). Catalysed by pyruvate dehydrogenase E2 component (dihydrolipoyllysine-residue acetyltransferase): sucB (HUT12_24880).
- Alternative to steps 1-3: Pyruvate => Acetyl-CoA. Pyruvate + CoA + NAD+ <=> Acetyl-CoA + CO2 + NADH + H+ (R00209, EC 1.2.1.104). Catalysed by pyruvate dehydrogenase E1 component: HUT12_07395, HUT12_15010, aceE; dihydrolipoyl dehydrogenase: lpdA (HUT12_24875); pyruvate dehydrogenase E2 component (dihydrolipoyllysine-residue acetyltransferase): sucB. Alternatively: 2 Reduced ferredoxin + Acetyl-CoA + CO2 + 2 H+ <=> 2 Oxidized ferredoxin + Pyruvate + CoA (R01196, EC 1.2.7.11). Catalysed by 2-oxoglutarate/2-oxoacid ferredoxin oxidoreductase subunit alpha: HUT12_03585; 2-oxoglutarate/2-oxoacid ferredoxin oxidoreductase subunit beta: HUT12_03580.
4) Enzyme N6-(dihydrolipoyl)lysine <=> Enzyme N6-(lipoyl)lysine. Enzyme N6-(dihydrolipoyl)lysine + NAD+ <=> Enzyme N6-(lipoyl)lysine + NADH + H+ (R07618, EC 1.8.1.4). Catalysed by dihydrolipoyl dehydrogenase: lpdA.

Further reactions:
- alpha-D-Glucose <=> beta-D-Glucose (R01602, EC 5.1.3.3). Catalysed by aldose 1-epimerase: HUT12_03075.
- beta-D-Glucose => beta-D-Glucose 6-phosphate. ATP + beta-D-Glucose <=> ADP + beta-D-Glucose 6-phosphate (R01600, EC 2.7.1.2). Catalysed by glucokinase: HUT12_07715, HUT12_24615, HUT12_29970.
- beta-D-Glucose => beta-D-Glucose 6-phosphate. Polyphosphate + beta-D-Glucose <=> Polyphosphate + beta-D-Glucose 6-phosphate (R02187, EC 2.7.1.63). Catalysed by polyphosphate glucokinase: HUT12_28825.
- alpha-D-Glucose 6-phosphate <=> beta-D-Glucose 6-phosphate (R02739, EC 5.3.1.9). Catalysed by glucose-6-phosphate isomerase: pgi, HUT12_22695.
- alpha-D-Glucose 6-phosphate <=> beta-D-Fructose 6-phosphate (R02740, EC 5.3.1.9). Catalysed by glucose-6-phosphate isomerase: pgi, HUT12_22695.
- D-Fructose 6-phosphate <=> D-Fructose 1,6-bisphosphate. Diphosphate + D-Fructose 6-phosphate <=> Orthophosphate + D-Fructose 1,6-bisphosphate (R00764, EC 2.7.1.90). Catalysed by ATP-dependent phosphofructokinase / diphosphate-dependent phosphofructokinase: HUT12_24555.
- Pyruvate <=> Phosphoenolpyruvate. ATP + Pyruvate + Orthophosphate <=> AMP + Phosphoenolpyruvate + Diphosphate (R00206, EC 2.7.9.1). Catalysed by pyruvate, orthophosphate dikinase: ppdK (HUT12_25905).
- Acetate => Acetyl-CoA. ATP + Acetate + CoA <=> AMP + Diphosphate + Acetyl-CoA (R00235, EC 6.2.1.1). Catalysed by acetyl-CoA synthetase: acs (HUT12_02590).
- Acetaldehyde <=> Acetate. Acetaldehyde + NAD+ + H2O <=> Acetate + NADH + H+ (R00710, EC 1.2.1.3). Catalysed by aldehyde dehydrogenase (NAD+): HUT12_04260, HUT12_14015, HUT12_17280.
- Ethanol <=> Acetaldehyde. Ethanol + NADP+ <=> Acetaldehyde + NADPH + H+ (R00746, EC 1.1.1.2). Catalysed by alcohol dehydrogenase (NADP+): HUT12_15225.
- Ethanol <=> Acetaldehyde. Ethanol + NAD+ <=> Acetaldehyde + NADH + H+ (R00754, EC 1.1.1.1). Catalysed by alcohol dehydrogenase, propanol-preferring: HUT12_09800, HUT12_16840.
- D-Glucose 1-phosphate <=> alpha-D-Glucose 6-phosphate (R00959, EC 5.4.2.2). Catalysed by phosphoglucomutase: HUT12_10030.

Name of this pathway: Glycolysis / Gluconeogenesis - Verrucosispora sp. NA02020
KEGG pathway ver00010
Class: Metabolism > Carbohydrate metabolism

Modules complete in this genome:
- Glycolysis, core module involving three-carbon compounds (M00002)
- Gluconeogenesis, oxaloacetate => fructose-6P (M00003)
- Glycolysis (Embden-Meyerhof pathway), glucose => pyruvate (M00001)
- Pyruvate oxidation, pyruvate => acetyl-CoA (M00307)
